Clusters of the STRING functional association network
Organism: Zunongwangia profunda SM-A87
Each line gives the genes, then the name.

ZPR_RS01445, ZPR_RS06095, ZPR_RS07040, ZPR_1477, ZPR_RS07050, ZPR_RS07055, ZPR_RS07060, ZPR_RS07065, chrA, ZPR_1484, ZPR_RS07075, ZPR_RS07710, ZPR_RS07715, ZPR_RS07720, ZPR_RS07725, ZPR_RS07730, ZPR_RS20200 -> Mostly uncharacterized, incl. DUF218 domain, and KAP family P-loop domain
ZPR_RS07710, ZPR_RS07715, ZPR_RS07720, ZPR_RS07725, ZPR_RS07730 -> Mixed, incl. DUF218 domain, and Bacterial regulatory proteins, luxR family
clpP, clpX, clpP-2, clpB, dnaK, lon, ZPR_RS12300, ZPR_RS14440, dnaJ, grpE, groS, groL -> Chaperone, and ATP-dependent peptidase activity
ZPR_RS07040, ZPR_1477, ZPR_RS07050, ZPR_RS07055, ZPR_RS07060, ZPR_RS07065, chrA, ZPR_1484 -> Mixed, incl. Manganese/iron superoxide dismutase, and OmpR/PhoB-type DNA-binding domain
dnaK, dnaJ, grpE, groS, groL -> Protein folding chaperone, and DnaJ domain
ZPR_RS07620, ZPR_RS07625, ZPR_RS07630, ZPR_RS07635, ZPR_RS07640, ZPR_1611, ZPR_RS23365, ZPR_RS10420, ZPR_RS10425, ZPR_RS10430, ZPR_2199, ZPR_RS10435, ZPR_RS10440 -> Mixed, incl. Bacterial regulatory proteins, tetR family, and Pyridine nucleotide-disulphide oxidoreductase
ZPR_RS07620, ZPR_RS07625, ZPR_RS07630, ZPR_RS07635, ZPR_RS07640 -> Mixed, incl. PepSY-associated TM region, and Transporter complex
ZPR_RS10420, ZPR_RS10425, ZPR_RS10430, ZPR_2199, ZPR_RS10435, ZPR_RS10440 -> Bacterial regulatory proteins, tetR family, and Pyridine nucleotide-disulphide oxidoreductase
ZPR_RS01365, ZPR_RS01370, ZPR_RS01375, ZPR_RS01385, ZPR_1039, ZPR_1040, ZPR_RS04975, ZPR_RS04980, ZPR_RS05620, ZPR_RS06845, ZPR_RS07955, ZPR_1677, ZPR_RS09040, rnz, ZPR_RS09070, ppk, ZPR_RS09080, ZPR_RS09985, ZPR_2107, trmH, ZPR_RS10010, ZPR_RS11935, ppk-2, ZPR_RS14605, ZPR_RS14610, ZPR_RS14615, ZPR_RS19425, ZPR_RS19945 -> Mixed, incl. Adenylate cyclase activity, and Polyphosphate kinase
ZPR_RS01365, ZPR_RS01370, ZPR_RS01375, ZPR_RS01385, ZPR_RS05620, ZPR_RS06845, ZPR_RS07955, ZPR_1677, ZPR_RS09040, rnz, ZPR_RS09070, ppk, ZPR_RS09080, ZPR_RS09985, ZPR_2107, trmH, ZPR_RS10010, ZPR_RS11935, ppk-2, ZPR_RS19425, ZPR_RS19945 -> Mixed, incl. Adenylate cyclase activity, and Polyphosphate kinase
ZPR_RS01365, ZPR_RS01370, ZPR_RS01375, ZPR_RS01385, ZPR_RS05620, ZPR_RS06845, ZPR_RS07955, ZPR_RS09040, rnz, ZPR_RS09070, ppk, ZPR_RS09080, ZPR_RS11935, ppk-2, ZPR_RS19425, ZPR_RS19945 -> Mixed, incl. Adenylate cyclase activity, and Polyphosphate kinase
ZPR_RS05620, ZPR_RS07955, ppk, ZPR_RS09080, ppk-2 -> Polyphosphate kinase, and Ppx/GppA phosphatase
ZPR_RS01385, ZPR_RS06845, ZPR_RS11935, ZPR_RS19425, ZPR_RS19945 -> Adenylate cyclase activity
ZPR_1039, ZPR_1040, ZPR_RS04975, ZPR_RS04980, ZPR_RS14605, ZPR_RS14610, ZPR_RS14615 -> Mixed, incl. Cyclic nucleotide-monophosphate binding domain, and O-acetyltransferase activity
ZPR_RS00395, ZPR_RS00620, ZPR_RS00625, ZPR_0129, ZPR_RS00640, ZPR_RS01415, ZPR_RS01590, ZPR_RS03870, ZPR_RS03875, ZPR_1127, ZPR_RS05405, ZPR_RS07885, lgt, ZPR_RS22570, ZPR_RS12745, ZPR_2688, ZPR_RS14640, ZPR_RS14645, ZPR_RS14650, ZPR_RS15205, ZPR_3207, ZPR_RS23095, ZPR_RS21545, ZPR_RS21550, ZPR_4551 -> Mixed, incl. Glycerophospholipid metabolism, and PLD-like domain
ZPR_RS00395, ZPR_RS00625, ZPR_RS01415, ZPR_RS01590, ZPR_RS03870, ZPR_RS03875, ZPR_1127, ZPR_RS05405, ZPR_RS07885, lgt, ZPR_RS22570, ZPR_RS12745, ZPR_2688, ZPR_RS15205, ZPR_3207, ZPR_RS23095, ZPR_RS21545, ZPR_RS21550, ZPR_4551 -> Mixed, incl. Glycerophospholipid metabolism, and PLD-like domain
ZPR_RS00395, ZPR_RS00625, ZPR_RS01415, ZPR_RS01590, ZPR_RS03870, ZPR_RS03875, ZPR_RS05405, ZPR_RS15205 -> Glycerophospholipid metabolism
ZPR_RS22570, ZPR_RS12745, ZPR_2688, ZPR_RS23095, ZPR_RS21545, ZPR_RS21550, ZPR_4551 -> Mixed, incl. PLD-like domain, and Phosphate acyltransferases
ZPR_RS00620, ZPR_0129, ZPR_RS00640, ZPR_RS14640, ZPR_RS14645, ZPR_RS14650 -> Mixed, incl. Deoxyribonucleoside monophosphate catabolic process, and mRNA catabolic process
ZPR_RS02515, ZPR_RS04085, ZPR_RS04090, trkA, ZPR_RS04505, ZPR_RS05790, ZPR_RS05800, ZPR_RS05805, ZPR_RS05810, ZPR_RS05815, ZPR_RS05820, ZPR_RS06495, ZPR_RS06500, ZPR_RS06505, ZPR_RS06510, ZPR_RS06515, ZPR_1368, ZPR_RS10805, pcm, ZPR_3228, ZPR_RS15315, ZPR_RS15320, ZPR_RS22630, ZPR_RS15335, miaA, ZPR_RS17805, dusB, ZPR_4694 -> Mixed, incl. Potassium ion transport, and tRNA processing
ZPR_RS05790, ZPR_RS05800, ZPR_RS05805, ZPR_RS05810, ZPR_RS05815, ZPR_RS05820, pcm, ZPR_3228, ZPR_RS15315, ZPR_RS15320, ZPR_RS22630, ZPR_RS15335, miaA, ZPR_RS17805, dusB, ZPR_4694 -> Mostly uncharacterized, incl. Ion channel, and NAD catabolic process
pcm, ZPR_3228, ZPR_RS15315, ZPR_RS15320, ZPR_RS22630, ZPR_RS15335, miaA, ZPR_RS17805, dusB, ZPR_4694 -> Mixed, incl. Ion channel, and NAD catabolic process
ZPR_RS15315, ZPR_RS15320, ZPR_RS22630, ZPR_RS15335, miaA -> Mixed, incl. Ion channel, and Alanine racemase, N-terminal
ZPR_RS05800, ZPR_RS05805, ZPR_RS05810, ZPR_RS05815, ZPR_RS05820 -> Mixed, incl. Ion channel, and Telomere recombination
ZPR_RS02515, ZPR_RS04085, ZPR_RS04090, trkA, ZPR_RS04505, ZPR_RS06495, ZPR_RS06500, ZPR_RS06505, ZPR_RS06510, ZPR_RS06515, ZPR_1368, ZPR_RS10805 -> Potassium ion transport, and Short-chain dehydrogenase/reductase, conserved site
trkA, ZPR_RS04505, ZPR_RS06505, ZPR_RS06510, ZPR_RS06515 -> Potassium ion transmembrane transport
ZPR_RS00755, ZPR_0155, ZPR_RS00765, pncA, ZPR_RS00775, ZPR_RS05710, ZPR_RS09035, ZPR_RS09205, ZPR_RS09210, ZPR_RS09465, ZPR_RS11030, ZPR_RS11035, ZPR_RS11040, ZPR_RS11055, ZPR_RS12200, ZPR_2570, ZPR_RS14075, ZPR_RS14080, ZPR_RS14085, ZPR_RS14090, ZPR_RS14095, ZPR_RS14100, moaA, moaC, mobA, moeB, modA, ZPR_RS14130, modB, ZPR_RS14140, ZPR_RS14145, ZPR_RS14150, ZPR_RS14155, ZPR_RS14160, ZPR_2990, ZPR_RS14655, ZPR_RS17605, ZPR_RS19795, arsS, ZPR_RS19805, ZPR_RS19810, arsM, ZPR_RS19820, ZPR_RS19825, ZPR_RS19830, ZPR_RS19835, ZPR_RS19840, ZPR_RS19845, ZPR_RS19850, ZPR_RS19855, ZPR_RS19865, ZPR_RS21080, ade -> Mixed, incl. Prosthetic group metabolic process, and Aromatic compound catabolic process
ZPR_RS00755, ZPR_0155, ZPR_RS00765, pncA, ZPR_RS00775, ZPR_RS09035, ZPR_RS09205, ZPR_RS09210, ZPR_RS12200, ZPR_2570, ZPR_RS14075, ZPR_RS14080, ZPR_RS14085, ZPR_RS14090, ZPR_RS14095, ZPR_RS14100, moaA, moaC, mobA, moeB, modA, ZPR_RS14130, modB, ZPR_RS14140, ZPR_RS14145, ZPR_RS14150, ZPR_RS14155, ZPR_RS14160, ZPR_2990, ZPR_RS17605, ade -> Mixed, incl. Prosthetic group metabolic process, and Aromatic compound catabolic process
ZPR_RS09035, ZPR_RS09205, ZPR_RS09210, ZPR_RS14075, ZPR_RS14080, ZPR_RS14085, ZPR_RS14090, ZPR_RS14095, ZPR_RS14100, moaA, moaC, mobA, moeB, modA, ZPR_RS14130, modB, ZPR_RS14140, ZPR_RS14145, ZPR_RS14150, ZPR_RS14155, ZPR_RS14160, ZPR_RS17605, ade -> Mixed, incl. Prosthetic group metabolic process, and [2Fe-2S]-binding
ZPR_RS14095, ZPR_RS14100, moaA, moaC, mobA, moeB, modA, ZPR_RS14130, modB, ZPR_RS14140, ZPR_RS14145, ZPR_RS17605 -> Prosthetic group metabolic process, and Molybdate ion transport
ZPR_RS14095, ZPR_RS14100, moaA, moaC, moeB -> Prosthetic group metabolic process
ZPR_RS00635, ZPR_RS04065, htpG, ZPR_RS08000, ZPR_RS10020, ZPR_RS11500 -> Protein peptidyl-prolyl isomerization, and DnaJ domain
modA, ZPR_RS14130, modB, ZPR_RS14140, ZPR_RS17605 -> Molybdate ion transport, and Sulfate transport
ZPR_RS09035, ZPR_RS09205, ZPR_RS09210, ZPR_RS14075, ZPR_RS14080, ZPR_RS14085, ZPR_RS14090, ZPR_RS14150, ZPR_RS14155, ZPR_RS14160, ade -> Mixed, incl. [2Fe-2S]-binding, and Aldehyde oxidase/xanthine dehydrogenase, a/b hammerhead
ZPR_RS09205, ZPR_RS09210, ZPR_RS14075, ZPR_RS14080, ZPR_RS14085, ZPR_RS14090 -> Oxidoreductase molybdopterin-binding subunit, IorB-related, and [2Fe-2S]-binding
ZPR_RS09035, ZPR_RS14150, ZPR_RS14155, ZPR_RS14160, ade -> Mixed, incl. Adenosine to inosine editing, and Purine nucleobase catabolic process
ZPR_RS00755, ZPR_0155, ZPR_RS00765, pncA, ZPR_RS00775 -> Macro domain-like, and Nitrogen utilization
ZPR_RS05710, ZPR_RS09465, ZPR_RS11030, ZPR_RS11035, ZPR_RS11040, ZPR_RS11055, ZPR_RS14655, ZPR_RS19795, arsS, ZPR_RS19805, ZPR_RS19810, arsM, ZPR_RS19820, ZPR_RS19825, ZPR_RS19830, ZPR_RS19835, ZPR_RS19840, ZPR_RS19845, ZPR_RS19850, ZPR_RS19855, ZPR_RS19865, ZPR_RS21080 -> Mostly uncharacterized, incl. Glycosyl transferase family 2, and Cellular ketone metabolic process
ZPR_RS05710, ZPR_RS09465, ZPR_RS14655, ZPR_RS19795, arsS, ZPR_RS19805, ZPR_RS19810, arsM, ZPR_RS19820, ZPR_RS19825, ZPR_RS19830, ZPR_RS19840, ZPR_RS19850, ZPR_RS19855, ZPR_RS19865, ZPR_RS21080 -> Mostly uncharacterized, incl. Glycosyl transferase family 2, and 4Fe-4S binding domain
ZPR_RS05710, ZPR_RS09465, ZPR_RS14655, ZPR_RS19825, ZPR_RS19830, ZPR_RS19840, ZPR_RS19850, ZPR_RS19855, ZPR_RS19865, ZPR_RS21080 -> Mixed, incl. Glycosyl transferase family 2, and 4Fe-4S binding domain
